Organism: Coffea canephora. Proteins placed by automatic annotation (unreviewed entries).

Member: serine C-palmitoyltransferase (EC 2.3.1.50). Genes: GSCOC_T00022835001 (A0A068TQS2)
  L-serine + hexadecanoyl-CoA + H(+) = 3-oxosphinganine + CO2 + CoA [RHEA:14761]
Other members. Genes: GSCOC_T00041775001 (A0A068U448)

Pathway: sphingolipid metabolism (lipid metabolism) in Coffea canephora.
